Organism: Chenopodium quinoa
Source: MapMan bin assignment (MapMan store resource 546)

Genes assigned to this bin (2):
- aur62018036-ra
- aur62015240-ra

MapMan bin: Vesicle trafficking > multi-pathway trafficking regulation > target membrane fusion > SNARE membrane fusion complexes > Qb-type SNARE components > Sec20-group component
Identifier: 22.5.3.1.2.5
Parent bin: Vesicle trafficking > multi-pathway trafficking regulation > target membrane fusion > SNARE membrane fusion complexes > Qb-type SNARE components
